Organism: Woeseia oceani. Proteins placed by automatic annotation (unreviewed entries).

Sub-pathway: adenosylcobalamin from cob(II)yrinate a,c-diamide
Step 2 of 7: corrinoid adenosyltransferase (EC 2.5.1.17). Genes: BA177_03300 (A0A193LD53)
  2 cob(II)alamin + reduced [electron-transfer flavoprotein] + 2 ATP = 2 adenosylcob(III)alamin + 2 triphosphate + oxidized [electron-transfer flavoprotein] + 3 H(+) [RHEA:28671]
  2 cob(II)yrinate a,c diamide + reduced [electron-transfer flavoprotein] + 2 ATP = 2 adenosylcob(III)yrinate a,c-diamide + 2 triphosphate + oxidized [electron-transfer flavoprotein] + 3 H(+) [RHEA:11528]

Not placed at a step:
Other members. Genes: BA177_03290 (A0A193LDA8)

Pathway: adenosylcobalamin biosynthesis (cofactor biosynthesis) in Woeseia oceani.
